Gluconeogenesis in Streptomyces cupreus

Class: Carbohydrate biosynthesis. Proteins placed by automatic annotation (unreviewed entries).

Member: phosphoenolpyruvate carboxykinase (GTP) (EC 4.1.1.32). Genes: pckG (H4N64_04235, A0A7X1J330)
  oxaloacetate + GTP = phosphoenolpyruvate + GDP + CO2 [RHEA:10388]
Member: fructose-bisphosphatase (EC 3.1.3.11). Genes: glpX (H4N64_03830, A0A7X1M7A9)
  beta-D-fructose 1,6-bisphosphate + H2O = beta-D-fructose 6-phosphate + phosphate [RHEA:11064]
Member: glucose-6-phosphate isomerase (EC 5.3.1.9). Genes: pgi (H4N64_08800, A0A7X1J188), pgi (H4N64_01900, A0A7X1M983)
  alpha-D-glucose 6-phosphate = beta-D-fructose 6-phosphate [RHEA:11816]
Member: triose-phosphate isomerase (EC 5.3.1.1). Genes: tpiA (H4N64_08780, A0A7X1J005)
  D-glyceraldehyde 3-phosphate = dihydroxyacetone phosphate [RHEA:18585]
